Myo1c
Organism: Rattus norvegicus (translated from human by orthology)
Identifier: A0A8I6ASB9

Regulation collected from pathway and interaction resources:
1. A0A0G2K8Y1 acts on Myo1c [PhosphoPoint, SPIKE; PMID 14743216, 17145710]
2. Ripk3 acts on Myo1c [PhosphoPoint, SPIKE; PMID 14743216, 17145710]
3. Dnm2 activates Myo1c [SIGNOR; PMID 17257598]
4. Gsk3b activates Myo1c [SIGNOR; PMID 24901984]
5. Myc (Myc proto-oncogene protein) inhibits Myo1c [SPIKE; PMID 17093053]
6. Binding partners, no direction known: A0A8I6B409 [HINT, SPIKE; PMID 24636949, 35271311, 17050716]; Calm1 [HINT, SPIKE; PMID 24636949, 35271311, 17050716]; Calm2 [HINT, SPIKE; PMID 24636949, 35271311, 17050716]; Calm2-ps2 [HINT, SPIKE; PMID 24636949, 35271311, 17050716]; Cdh23 [SPIKE; PMID 17050716]; Ptp4a3 [HINT, SPIKE; PMID 17353931, 33961781, 17145710]